Mismatch repair - Aspergillus fumigatus
KEGG pathway afm03430
Organism: Aspergillus fumigatus (Eukaryotes > Fungi > Ascomycetes > Eurotiomycetes)
Genes are placed on KEGG's reference pathway by orthology. The organism may not use every step.
Class: Genetic Information Processing > Replication and repair

DNA mismatch repair (MMR) is a highly conserved biological pathway that plays a key role in maintaining genomic stability. MMR corrects DNA mismatches generated during DNA replication, thereby preventing mutations from becoming permanent in dividing cells. MMR also suppresses homologous recombination and was recently shown to play a role in DNA damage signaling. Defects in MMR are associated with genome-wide instability, predisposition to certain types of cancer including HNPCC, resistance to certain chemotherapeutic agents, and abnormalities in meiosis and sterility in mammalian systems. The Escherichia coli MMR pathway has been extensively studied and is well characterized. In E. coli, the mismatch-activated MutS-MutL-ATP complex licenses MutH to incise the nearest unmethylated GATC sequence. UvrD and an exonuclease generate a gap. This gap is filled by pol III and DNA ligase. The GATC sites are then methylated by Dam. Several human MMR proteins have been identified based on their homology to E. coli MMR proteins. These include human homologs of MutS and MutL. Although E. coli MutS and MutL proteins are homodimers, human MutS and MutL homologs are heterodimers. The role of hemimethylated dGATC sites as a signal for strand discrimination is not conserved from E. coli to human. Human MMR is presumed to be nick-directed in vivo, and is thought to discriminate daughter and template strands using a strand-specific nick.

Genes
- AFUA_2G03910: ATP-depentend DNA helicase [K03657; EC 5.6.2.4]
- AFUA_2G13410: DNA mismatch repair protein (Pms1) [K10858]
- AFUA_5G11700: DNA mismatch repair protein Mlh1 [K08734]
- AFUA_4G08300: DNA mismatch repair protein Msh6 [K08737]
- AFUA_3G09850: DNA mismatch repair protein Msh2 [K08735]
- AFUA_7G04480: DNA mismatch repair protein Msh3 [K08736]
- AFUA_4G06490: DNA mismatch repair protein (Mlh3) [K08739]
- AFUA_2G12220: DNA replication factor C subunit Rfc1 [K10754]
- AFUA_3G08300: DNA replication factor C subunit Rfc2 [K10755]
- AFUA_6G05040: DNA replication factor C subunit Rfc4 [K10755]
- AFUA_2G12250: DNA replication factor C subunit Rfc5 [K10756]
- AFUA_5G01870: DNA replication factor C subunit Rfc3 [K10756]
- AFUA_5G14820: replication factor C subunit [K10756]
- AFUA_1G04900: proliferating cell nuclear antigen (PCNA) [K04802]
- AFUA_3G09050: exonuclease [K10746; EC 3.1.-.-]
- AFUA_2G06320: replication protein A 70 kDa DNA-binding subunit [K07466]
- AFUA_6G11130: possible replication factor-a protein [K10739]
- AFUA_2G16600: DNA polymerase delta catalytic subunit Cdc2 [K02327; EC 2.7.7.7]
- AFUA_4G07970: DNA polymerase delta subunit 2 [K02328]
- AFUA_2G16710: hypothetical protein [K03504]
- AFUA_6G10560: DNA polymerase delta subunit 4 [K03505]
- AFUA_2G09010: DNA ligase Cdc9 [K10747; EC 6.5.1.1, 6.5.1.6, 6.5.1.7]
